Tyrosine metabolism in Kribbella catacumbae DSM 19601
Subsystem of EMBL GEMs Kribbella catacumbae DSM 19601, a genome-scale metabolic model of Kribbella catacumbae DSM 19601. It holds 6 reactions and 6 genes.
The model file names no subsystems; reactions are grouped by the subsystem or pathway that their identifiers have in BiGG, VMH, KEGG or MetaCyc, so a group may be only a fragment of its pathway.

reaction | equation | compartment | EC | gene rule | PMID
34HPPOR: 4 Hydroxyphenylpyruvateoxygen oxidoreductase | 3-(4-Hydroxyphenyl)pyruvate + O2 => CO2 + Homogentisate | cytosol | 1.13.11.27 | WP_020387100.1 or WP_020392568.1 | -
HGNTOR: Homogentisateoxygen 1 2 oxidoreductase  decyclizing | O2 + Homogentisate => H+ + 4 Maleylacetoacetate | cytosol | 1.13.11.5 | - | -
MACACI: Maleylacetoacetate isomerase | 4 Maleylacetoacetate => 4 Fumarylacetoacetate | cytosol | 5.2.1.2 | - | -
FUMAC: Fumarylacetoacetase | H2O + 4 Fumarylacetoacetate => Acetoacetate + Fumarate + H+ | cytosol | 3.7.1.2 | WP_020387108.1 | -
HHDDI: 2-hydroxyhepta-2,4-diene-1,7-dioate isomerase | 2-Hydroxyhepta-2-4-dienedioate <=> 2-Oxohept-3-ene-1,7-dioate | cytosol | - | WP_020389327.1 or WP_020393265.1 | -
OHEDH: 2-oxo-hept-3-ene-1,7-dioate hydratase | H2O + 2-Oxohept-3-ene-1,7-dioate => 2,4-Dihydroxyhept-2-enedioate | cytosol | 4.2.1.- | WP_020388227.1 | -

Genes: WP_020387100.1, WP_020392568.1, WP_020387108.1, WP_020389327.1, WP_020393265.1, WP_020388227.1